Organism: Marchantia polymorpha
Source: MapMan bin assignment (PLAZA 5.0)

TRNA dihydrouridine synthase (5):
Mapoly0035s0067, Mapoly0159s0020, Mapoly0013s0118, Mapoly0125s0018, Mapoly0048s0005

MapMan bin: RNA processing > RNA modification > dihydrouridylation
Identifier: 16.5.4
Parent bin: RNA processing > RNA modification
Child terms with annotated genes: RNA processing > RNA modification > dihydrouridylation > tRNA dihydrouridine synthase (5)
